Phospholipid metabolism in Hypocryptadius cinnamomeus

Class: Lipid metabolism. Proteins placed by automatic annotation (unreviewed entries).

Other members. Genes: Plpp5 (HYPCIN_R01495, A0A7L2QE65)
